# TFR2
Organism: Macaca mulatta

Ligands in cell-cell communication lists:
1. RGMA: listed by ConnectomeDB2025; inferred from the human pair; PMID 22728873
2. TF: listed by ConnectomeDB2025; inferred from the human pair; PMID 11027676